One subsystem of Hypericibacter-adhaerens (paromita98/RECONSTRUCTION-OF-GENOME-SCALE-METABOLIC-MODEL), a genome-scale metabolic model of Hypericibacter adhaerens: 5 reactions and 2 genes.

1. Palmitoyl-CoA:L-serine C-palmitoyltransferase (decarboxylating), EC 2.3.1.50
   H+ + L-Serine + Palmitoyl-CoA => CO2 + CoA + 3-Dehydrosphinganine  (cytosol)
   Genes: NZ_CP042582_1_2678532_2679731

2. Acyl-CoA:sphingosine N-acyltransferase, EC 2.3.1.24
   Acyl-CoA + Sphingoid => 2 H+ + CoA + Ceramide  (cytosol)
   Genes: NZ_CP042582_1_4445032_4445850

3. Acyl-CoA:sphingosine N-acyltransferase, EC 2.3.1.24
   Acyl-CoA + Sphingosyl-phosphocholine => 2 H+ + CoA + Sphingomyelin  (cytosol)
   Genes: NZ_CP042582_1_4445032_4445850

4. acyl-CoA:sphingosine N-acyltransferase, EC 2.3.1.24
   Acyl-CoA + Sphinganine => 2 H+ + CoA + Dihydroceramide  (cytosol)
   Genes: NZ_CP042582_1_4445032_4445850

5. Acyl-CoA: phytosphingosine N-acyltransferase, EC 2.3.1.24
   Phytosphingosine + C26-CoA => H+ + CoA + Ceramide II  (cytosol)
   Genes: NZ_CP042582_1_4445032_4445850

Genes: NZ_CP042582_1_2678532_2679731, NZ_CP042582_1_4445032_4445850

Subsystem: ceramide de novo biosynthesis